Galactose metabolism in Pseudarthrobacter chlorophenolicus A6

Class: Carbohydrate metabolism. Proteins placed by automatic annotation (unreviewed entries).

Member: UDP-glucose--hexose-1-phosphate uridylyltransferase (EC 2.7.7.12). Genes: Achl_1234 (B8HEV9)
  alpha-D-galactose 1-phosphate + UDP-alpha-D-glucose = alpha-D-glucose 1-phosphate + UDP-alpha-D-galactose [RHEA:13989]
Member: UDP-glucose 4-epimerase (EC 5.1.3.2). Genes: Achl_2530 (B8HC79), Achl_2911 (B8HED0)
  UDP-alpha-D-glucose = UDP-alpha-D-galactose [RHEA:22168]
